Organism: Ziziphus jujuba
Source: PlantRegMap
Method: promoter scan with the factor's binding motif, no further support

Genes with the motif in their promoter (163):
LOC107403419, LOC107403497, LOC107403607, LOC107403762, LOC107403764, LOC107403778, LOC107403939, LOC107404245, LOC107404259, LOC107404449, LOC107404747, LOC107404815, LOC107404838, LOC107404895, LOC107405107, LOC107405178, LOC107405609, LOC107405656, LOC107405711, LOC107405800, LOC107405890, LOC107405959, LOC107406043, LOC107406155, LOC107406183,
LOC107406346, LOC107406580, LOC107406954, LOC107406970, LOC107406977, LOC107407055, LOC107407445, LOC107407521, LOC107408124, LOC107408213, LOC107408672, LOC107409033, LOC107409084, LOC107409503, LOC107409894, LOC107410330, LOC107410621, LOC107410625, LOC107410937, LOC107411152, LOC107411264, LOC107411322, LOC107411330, LOC107411456, LOC107411552,
LOC107412023, LOC107412199, LOC107412256, LOC107412384, LOC107412559, LOC107412930, LOC107412975, LOC107413069, LOC107413089, LOC107413108, LOC107413718, LOC107413825, LOC107414430, LOC107414562, LOC107414596, LOC107414620, LOC107414646, LOC107414668, LOC107414714, LOC107414761, LOC107414961, LOC107414989, LOC107414990, LOC107415077, LOC107415209,
LOC107415210, LOC107415370, LOC107415409, LOC107416027, LOC107416281, LOC107416361, LOC107416495, LOC107417011, LOC107417161, LOC107417304, LOC107417958, LOC107418085, LOC107418453, LOC107418779, LOC107418875, LOC107418909, LOC107419093, LOC107419200, LOC107419312, LOC107420024, LOC107420155, LOC107420194, LOC107420216, LOC107420248, LOC107420652,
LOC107420801, LOC107420895, LOC107420937, LOC107421810, LOC107422531, LOC107422695, LOC107423106, LOC107423314, LOC107423815, LOC107423933, LOC107424294, LOC107424899, LOC107425469, LOC107425531, LOC107425543, LOC107425637, LOC107426061, LOC107426126, LOC107426342, LOC107426472, LOC107426477, LOC107426480, LOC107427676, LOC107427756, LOC107428025,
LOC107428215, LOC107428313, LOC107428485, LOC107428642, LOC107428661, LOC107429108, LOC107429560, LOC107429576, LOC107429966, LOC107430623, LOC107431114, LOC107431768, LOC107431954, LOC107432487, LOC107432488, LOC107432568, LOC107433044, LOC107433108, LOC107433330, LOC107433494, LOC107433773, LOC107433804, LOC107433849, LOC107433907, LOC107434274,
LOC107434368, LOC107434435, LOC107434463, LOC107434599, LOC107434910, LOC107435019, LOC107435502, LOC107435831, LOC107435839, LOC107435917, LOC107435936, TRNAA-UGC, TRNAC-GCA

Regulon: LOC107403723 targets
Product: axial regulator YABBY 1
